One subsystem of EMBL GEMs Owenweeksia hongkongensis DSM 17368, a genome-scale metabolic model of Owenweeksia hongkongensis DSM 17368: 10 reactions and 13 genes.
The model file names no subsystems; reactions are grouped by the subsystem or pathway that their identifiers have in BiGG, VMH, KEGG or MetaCyc, so a group may be only a fragment of its pathway.

- Citrate ⇌ Isocitrate in the cytosol. Aconitase (EC 4.2.1.3), encoded by WP_014201657.1 or WP_014201658.1.
- Cis-Aconitate + H2O ⇌ Isocitrate in the cytosol. Aconitase (half-reaction B, Isocitrate hydro-lyase) (EC 4.2.1.3), encoded by WP_014201657.1.
- Isocitrate + NADP+ ⇌ 2-Oxoglutarate + CO2 + NADPH in the cytosol. Isocitrate dehydrogenase (NADP) (EC 1.1.1.42), encoded by WP_014200935.1.
- 2-Oxoglutarate + CoA + NAD+ → CO2 + NADH + Succinyl-CoA in the cytosol. 2-Oxogluterate dehydrogenase (EC 2.3.1.61), encoded by (WP_014202133.1 and WP_014202352.1 and WP_014202353.1) or (WP_014202352.1 and WP_014202353.1 and WP_014203229.1).
- ATP + CoA + Succinate ⇌ ADP + Phosphate + Succinyl-CoA in the cytosol. Succinyl-CoA synthetase (ADP-forming) (EC 6.2.1.5), encoded by WP_014201169.1 and WP_041627934.1.
- 2-Oxoglutarate + H+ → CO2 + Succinic semialdehyde in the cytosol. 2 oxoglutarate decarboxylase (EC 4.1.1.71), encoded by WP_041627330.1.
- Citrate ⇌ Cis-Aconitate + H2O in the cytosol. Aconitase (half-reaction A, Citrate hydro-lyase) (EC 4.2.1.3), encoded by WP_014201657.1.
- CoA + S Succinyldihydrolipoamide → Succinyl-CoA + Dihydrolipoamide in the cytosol. Oxoglutarate dehydrogenase (dihydrolipoamide S-succinyltransferase) (EC 2.3.1.61), encoded by WP_014201366.1 or WP_014202353.1.
- Fumarate + H2O ⇌ L-Malate in the cytosol. Fumarase (EC 4.2.1.2), encoded by WP_014201971.1.
- L-Malate + NAD+ ⇌ H+ + NADH + Oxaloacetate in the cytosol. Malate dehydrogenase (EC 1.1.1.37), encoded by WP_014200624.1.

Subsystem: Citric Acid Cycle